# Bacterial secretion system - Kingella potus
KEGG pathway kpot03070
Organism: Kingella potus (Prokaryotes > Bacteria > Betaproteobacteria > Kingella)
Genes are placed on KEGG's reference pathway by orthology. The organism may not use every step.
Class: Environmental Information Processing > Membrane transport

## Genes
- LVJ84_04190: HlyD family type I secretion periplasmic adaptor subunit [K11003]
- LVJ84_04240: HlyD family type I secretion periplasmic adaptor subunit [K11003]
- LVJ84_04160: type I secretion system permease/ATPase [K11004]
- secF (LVJ84_04120): protein translocase subunit SecF [K03074]
- LVJ84_12270: preprotein translocase subunit SecE [K03073]
- secG (LVJ84_07340): preprotein translocase subunit SecG [K03075]
- secY (LVJ84_12455): preprotein translocase subunit SecY [K03076]
- yajC (LVJ84_04130): preprotein translocase subunit YajC [K03210]
- LVJ84_06325: hypothetical protein [K03070; EC 7.4.2.8]
- ftsY (LVJ84_00180): signal recognition particle-docking protein FtsY [K03110]
- secB (LVJ84_12340): protein-export chaperone SecB [K03071]
- ffh (LVJ84_01180): signal recognition particle protein [K03106; EC 3.6.5.4]
- tatA (LVJ84_02465): Sec-independent protein translocase subunit TatA [K03116]
- tatB (LVJ84_02470): Sec-independent protein translocase protein TatB [K03117]
- tatC (LVJ84_02475): twin-arginine translocase subunit TatC [K03118]
